Hexose metabolism in Pectobacterium atrosepticum SCRI1043

Class: Carbohydrate metabolism. Proteins placed by automatic annotation (unreviewed entries).

Member: aldose 1-epimerase (EC 5.1.3.3). Genes: galM (ECA1388, Q6D7D7)
  alpha-D-glucose = beta-D-glucose [RHEA:10264]
